A KEGG organism pathway
Organism: Candidatus Riesia pediculicola (Prokaryotes > Bacteria > Enterobacteria > Riesia)
Derived from the reference map by orthology, which does not show that the pathway is active here.
Only part of this genome's gene assignments is listed here.

## Reaction sequence 1
Step 1: Pyruvate + Thiamin diphosphate => 2-(alpha-Hydroxyethyl)thiamine diphosphate. Pyruvate + Thiamin diphosphate <=> 2-(alpha-Hydroxyethyl)thiamine diphosphate + CO2 (R00014, EC 1.2.4.1). Catalysed by pyruvate dehydrogenase E1 component: RIEPE_0113.
Step 2: 2-(alpha-Hydroxyethyl)thiamine diphosphate + Enzyme N6-(lipoyl)lysine <=> [Dihydrolipoyllysine-residue acetyltransferase] S-acetyldihydrolipoyllysine + Thiamin diphosphate (R03270, EC 1.2.4.1). Catalysed by pyruvate dehydrogenase E1 component: RIEPE_0113.
Step 3: [Dihydrolipoyllysine-residue acetyltransferase] S-acetyldihydrolipoyllysine <=> Acetyl-CoA + Enzyme N6-(dihydrolipoyl)lysine. Acetyl-CoA + Enzyme N6-(dihydrolipoyl)lysine <=> CoA + [Dihydrolipoyllysine-residue acetyltransferase] S-acetyldihydrolipoyllysine (R02569, EC 2.3.1.12). Catalysed by pyruvate dehydrogenase E2 component (dihydrolipoyllysine-residue acetyltransferase): RIEPE_0114.
- Alternative to steps 1-3: Pyruvate => Acetyl-CoA. Pyruvate + CoA + NAD+ <=> Acetyl-CoA + CO2 + NADH + H+ (R00209, EC 1.2.1.104). Catalysed by pyruvate dehydrogenase E1 component: RIEPE_0113; dihydrolipoyl dehydrogenase: lpdA (RIEPE_0116); pyruvate dehydrogenase E2 component (dihydrolipoyllysine-residue acetyltransferase): RIEPE_0114.
Step 4: Enzyme N6-(dihydrolipoyl)lysine <=> Enzyme N6-(lipoyl)lysine. Enzyme N6-(dihydrolipoyl)lysine + NAD+ <=> Enzyme N6-(lipoyl)lysine + NADH + H+ (R07618, EC 1.8.1.4). Catalysed by dihydrolipoyl dehydrogenase: lpdA.

## Reaction sequence 2 (genes listed for only part of it)
Step 1: 2-Oxoglutarate + Enzyme N6-(lipoyl)lysine => [Dihydrolipoyllysine-residue succinyltransferase] S-succinyldihydrolipoyllysine. 2-Oxoglutarate + Thiamin diphosphate <=> 3-Carboxy-1-hydroxypropyl-ThPP + CO2 (R00621, EC 1.2.4.2). Catalysed by 2-oxoglutarate dehydrogenase E1 component: sucA (RIEPE_0232). Then: 3-Carboxy-1-hydroxypropyl-ThPP + Enzyme N6-(lipoyl)lysine <=> [Dihydrolipoyllysine-residue succinyltransferase] S-succinyldihydrolipoyllysine + Thiamin diphosphate (R03316, EC 1.2.4.2). Catalysed by 2-oxoglutarate dehydrogenase E1 component: sucA. Alternatively: 2-Oxoglutarate + Enzyme N6-(lipoyl)lysine <=> [Dihydrolipoyllysine-residue succinyltransferase] S-succinyldihydrolipoyllysine + CO2 (R01700, EC 1.2.4.2). Catalysed by 2-oxoglutarate dehydrogenase E1 component: sucA.
Step 2: [Dihydrolipoyllysine-residue succinyltransferase] S-succinyldihydrolipoyllysine <=> Succinyl-CoA + Enzyme N6-(dihydrolipoyl)lysine. Succinyl-CoA + Enzyme N6-(dihydrolipoyl)lysine <=> CoA + [Dihydrolipoyllysine-residue succinyltransferase] S-succinyldihydrolipoyllysine (R02570, EC 2.3.1.61). Catalysed by 2-oxoglutarate dehydrogenase E2 component (dihydrolipoamide succinyltransferase): sucB (RIEPE_0233).
Step 3: Enzyme N6-(dihydrolipoyl)lysine <=> Enzyme N6-(lipoyl)lysine. Reaction R07618 (lpdA), as in step 4 of reaction sequence 1.
Step 4: Succinyl-CoA <=> Succinate. ATP + Succinate + CoA <=> ADP + Orthophosphate + Succinyl-CoA (R00405, EC 6.2.1.5). Catalysed by succinyl-CoA synthetase alpha subunit: RIEPE_0235; succinyl-CoA synthetase beta subunit: RIEPE_0234.
Step 5: Succinate <=> Fumarate. Quinone + Succinate <=> Hydroquinone + Fumarate (R02164, EC 1.3.5.1). Catalysed by succinate dehydrogenase flavoprotein subunit: sdhA (RIEPE_0230); succinate dehydrogenase iron-sulfur subunit: RIEPE_0231; succinate dehydrogenase cytochrome b subunit: sdhC (RIEPE_0228); succinate dehydrogenase membrane anchor subunit: sdhD (RIEPE_0229).
Step 6: Fumarate <=> (S)-Malate. (S)-Malate <=> Fumarate + H2O (R01082, EC 4.2.1.2). Catalysed by fumarate hydratase, class II: fumC (RIEPE_0036).
Step 7: (S)-Malate => Oxaloacetate. Reaction R00342 or R00361.

The pathway described above: Citrate cycle (TCA cycle) - Candidatus Riesia pediculicola
KEGG pathway rip00020
Class: Metabolism > Carbohydrate metabolism

## Modules complete in this genome
- Pyruvate oxidation, pyruvate => acetyl-CoA (M00307)
